MapMan bin: Chromatin organisation > nucleosome remodeling > ISWI chromatin remodeling complexes > ISWI-CDM complex
Species: Zoysia japonica ssp. nagirizaki
Database: MapMan bin assignment (PLAZA 5.0)
Identifier: 12.4.2.2
Parent bin: Chromatin organisation > nucleosome remodeling > ISWI chromatin remodeling complexes
Child terms with annotated genes: Chromatin organisation > nucleosome remodeling > ISWI chromatin remodeling complexes > ISWI-CDM complex > component DDP (2)

Chromatin organisation > nucleosome remodeling > ISWI chromatin remodeling complexes > ISWI-CDM complex > component DDP (2):
Zjn_sc00001.1.g01620.1.sm.mkhc Zjn_sc00028.1.g02610.1.sm.mkhc
